# Other glycan degradation - Mariniplasma anaerobium
KEGG pathway manr00511
Organism: Mariniplasma anaerobium (Prokaryotes > Bacteria > Mycoplasmatota > Mariniplasma)
Derived from the reference map by orthology, which does not show that the pathway is active here.
Class: Metabolism > Glycan biosynthesis and metabolism

Genes
- lacZ1 (MPAN_001800): beta-galactosidase [K01190; EC 3.2.1.23]
- MPAN_009700: N-acetyl-beta-D-glucosaminidase [K12373; EC 3.2.1.52]
- srfJ (MPAN_006740): glycosyl hydrolase [K01201; EC 3.2.1.45]
